MapMan bin: Lipid metabolism > glycerolipid biosynthesis > cardiolipin
Species: Eragrostis curvula
Database: MapMan bin assignment (PLAZA 5.0)
Identifier: 5.2.8
Parent bin: Lipid metabolism > glycerolipid biosynthesis
Child terms with annotated genes: Lipid metabolism > glycerolipid biosynthesis > cardiolipin > cardiolipin synthase (1); Lipid metabolism > glycerolipid biosynthesis > cardiolipin > cardiolipin deacylase (1)

Lipid metabolism > glycerolipid biosynthesis > cardiolipin > cardiolipin synthase (1):
EJB05_16700

Lipid metabolism > glycerolipid biosynthesis > cardiolipin > cardiolipin deacylase (1):
EJB05_42319
